Organism: Burkholderia seminalis. Proteins placed by automatic annotation (unreviewed entries).

Member: gamma-glutamyltransferase (EC 2.3.2.2); glutathione gamma-glutamate hydrolase (EC 3.4.19.13). Genes: ggt (DT99_015110, A0A8A8D0Z7)
  an N-terminal (5-L-glutamyl)-[peptide] + an alpha-amino acid = 5-L-glutamyl amino acid + an N-terminal L-alpha-aminoacyl-[peptide] [RHEA:23904]
  glutathione + H2O = L-cysteinylglycine + L-glutamate [RHEA:28807]
  an S-substituted glutathione + H2O = an S-substituted L-cysteinylglycine + L-glutamate [RHEA:59468]

Pathway: glutathione metabolism (sulfur metabolism) in Burkholderia seminalis.
